Organism: Mus musculus
Source: Rat Genome Database disease ontology annotations
Evidence codes: ISO sequence orthology

Genes annotated directly (1):
- Akap3 (A kinase anchor protein 3): ISO from OMIM; ISO from ClinVar PMID:25741868

Disease: spermatogenic failure 82
A spermatogenic failure characterized by multiple morphologic abnormalities of the sperm flagella that has material basis in homozygous mutation in the AKAP3 gene on chromosome 12p13.32.
Identifier: DOID:0070581
Synonyms: SPGF82
Parent terms: is a autosomal recessive disease; is a spermatogenic failure
